MapMan bin: RNA biosynthesis > transcriptional regulation > transcription factor (SBP)
Species: Musa acuminata
Database: MapMan bin assignment (PLAZA 5.0)
Identifier: 15.5.18
Parent bin: RNA biosynthesis > transcriptional regulation

Genes assigned to this bin (58):
Ma04_g12470, Ma03_g25040, Ma06_g29290, Ma01_g22850, Ma04_g05770, Ma04_g03990, Ma05_g13360, Ma09_g01350, Ma06_g37870, Ma04_g01370, Ma09_g23570, Ma02_g03750, Ma07_g22070, Ma05_g24670, Ma07_g05120, Ma09_g28300, Ma03_g05460, Ma03_g00720, Ma03_g10910, Ma04_g31120, Ma08_g16690, Ma07_g01990, Ma05_g29640, Ma04_g35460, Ma04_g16220,
Ma10_g02930, Ma05_g27360, Ma02_g04980, Ma06_g24590, Ma08_g26330, Ma09_g22790, Ma05_g29280, Ma07_g22180, Ma09_g18650, Ma03_g25730, Ma03_g17410, Ma10_g07350, Ma11_g18010, Ma03_g09030, Ma06_g07650, Ma04_g39830, Ma01_g03720, Ma04_g33510, Ma02_g13820, Ma02_g08090, Ma09_g16630, Ma04_g27240, Ma08_g24570, Ma05_g25050, Ma10_g23200,
Ma09_g13620, Ma09_g29910, Ma07_g02750, Ma07_g24410, Ma05_g24390, Ma00_g01900, Ma04_g30130, Ma03_g28770
